# Pantothenate and CoA biosynthesis - Corynebacterium vitaeruminis
KEGG pathway cvt00770
Organism: Corynebacterium vitaeruminis (Prokaryotes > Bacteria > Actinomycetota > Corynebacterium)
Derived from the reference map by orthology, which does not show that the pathway is active here.
Class: Metabolism > Metabolism of cofactors and vitamins

[Pantothenate biosynthesis, valine/L-aspartate => pantothenate (module M00119, complete in this genome)]
Step 1: L-Valine <=> 3-Methyl-2-oxobutanoic acid. L-Valine + 2-Oxoglutarate <=> 3-Methyl-2-oxobutanoic acid + L-Glutamate (R01214, EC 2.6.1.42). Catalysed by branched-chain amino acid aminotransferase: B843_09155.
Step 2: 3-Methyl-2-oxobutanoic acid => 2-Dehydropantoate. 5,10-Methylenetetrahydrofolate + 3-Methyl-2-oxobutanoic acid + H2O <=> Tetrahydrofolate + 2-Dehydropantoate (R01226, EC 2.1.2.11). Catalysed by 3-methyl-2-oxobutanoate hydroxymethyltransferase: panB (B843_08500).
Step 3: 2-Dehydropantoate <=> (R)-Pantoate. (R)-Pantoate + NADP+ <=> 2-Dehydropantoate + NADPH + H+ (R02472, EC 1.1.1.169). Catalysed by 2-dehydropantoate 2-reductase: B843_05155.
Step 4: New starting compound: L-Aspartate => beta-Alanine. L-Aspartate <=> beta-Alanine + CO2 (R00489, EC 4.1.1.11). Catalysed by aspartate 1-decarboxylase: B843_10645.
Step 5: (R)-Pantoate + beta-Alanine => Pantothenate. ATP + (R)-Pantoate + beta-Alanine <=> AMP + Diphosphate + Pantothenate (R02473, EC 6.3.2.1). Catalysed by pantoate--beta-alanine ligase: B843_11175, panC (B843_08510).

[Coenzyme A biosynthesis, pantothenate => CoA (module M00120, complete in this genome)]
Step 1: Pantothenate => D-4'-Phosphopantothenate. ATP + Pantothenate <=> ADP + D-4'-Phosphopantothenate (R03018, EC 2.7.1.33). Catalysed by type I pantothenate kinase: B843_04995.
Step 2: D-4'-Phosphopantothenate => (R)-4'-Phosphopantothenoyl-L-cysteine. CTP + D-4'-Phosphopantothenate + L-Cysteine <=> CMP + Diphosphate + (R)-4'-Phosphopantothenoyl-L-cysteine (R04231, EC 6.3.2.5). Catalysed by phosphopantothenoylcysteine decarboxylase / phosphopantothenate---cysteine ligase: B843_07500.
Step 3: (R)-4'-Phosphopantothenoyl-L-cysteine => Pantetheine 4'-phosphate. (R)-4'-Phosphopantothenoyl-L-cysteine <=> Pantetheine 4'-phosphate + CO2 (R03269, EC 4.1.1.36). Catalysed by phosphopantothenoylcysteine decarboxylase / phosphopantothenate---cysteine ligase: B843_07500.
Step 4: Pantetheine 4'-phosphate <=> Dephospho-CoA. ATP + Pantetheine 4'-phosphate <=> Diphosphate + Dephospho-CoA (R03035, EC 2.7.7.3). Catalysed by pantetheine-phosphate adenylyltransferase: coaD (B843_06340).
Step 5: Dephospho-CoA => CoA. ATP + Dephospho-CoA <=> ADP + CoA (R00130, EC 2.7.1.24). Catalysed by dephospho-CoA kinase: coaE (B843_06430).

[Further reactions]
CoA + Apo-[acyl-carrier protein] => Acyl-carrier protein + Adenosine 3',5'-bisphosphate. CoA + Apo-[acyl-carrier protein] <=> Adenosine 3',5'-bisphosphate + Acyl-carrier protein (R01625, EC 2.7.8.7). Catalysed by holo-[acyl-carrier protein] synthase: acpS (B843_10430).
Pyruvate => (S)-2-Acetolactate. (S)-2-Acetolactate + CO2 <=> 2 Pyruvate (R00226, EC 2.2.1.6). Catalysed by acetolactate synthase I/II/III large subunit: B843_06110; acetolactate synthase I/III small subunit: ilvH (B843_06115).
(S)-2-Acetolactate => (R)-2,3-Dihydroxy-3-methylbutanoate. (R)-2,3-Dihydroxy-3-methylbutanoate + NADP+ <=> (S)-2-Acetolactate + NADPH + H+ (R04439, EC 1.1.1.86). Catalysed by ketol-acid reductoisomerase: B843_06120.
(R)-2,3-Dihydroxy-3-methylbutanoate => 3-Methyl-2-oxobutanoic acid. (R)-2,3-Dihydroxy-3-methylbutanoate <=> 3-Methyl-2-oxobutanoic acid + H2O (R04441, EC 4.2.1.9). Catalysed by dihydroxy-acid dehydratase: B843_06095.
Pantetheine => Pantetheine 4'-phosphate. ATP + Pantetheine <=> ADP + Pantetheine 4'-phosphate (R02971, EC 2.7.1.33). Catalysed by type I pantothenate kinase: B843_04995.
N-((R)-Pantothenoyl)-L-cysteine => (R)-4'-Phosphopantothenoyl-L-cysteine. ATP + N-((R)-Pantothenoyl)-L-cysteine <=> ADP + (R)-4'-Phosphopantothenoyl-L-cysteine (R04391, EC 2.7.1.33). Catalysed by type I pantothenate kinase: B843_04995.

[Modules complete in this genome]
Valine/isoleucine biosynthesis, pyruvate => valine / 2-oxobutanoate => isoleucine (M00019)
Pantothenate biosynthesis, valine/L-aspartate => pantothenate (M00119)
Coenzyme A biosynthesis, pantothenate => CoA (M00120)
